Organism: Coptotermes formosanus. Proteins placed by automatic annotation (unreviewed entries).

Other members. Genes: Cfor_07886 (A0A6L2P7T2), Cfor_06259 (A0A6L2P9A1), Cfor_05052 (A0A6L2PAN6), Cfor_11348 (A0A6L2PCY6), Cfor_09650 (A0A6L2PFI9), Cfor_02786 (A0A6L2PGV9), Cfor_04359 (A0A6L2PIH7), Cfor_11137 (A0A6L2PJJ6), Cfor_04870 (A0A6L2PN50), Cfor_07702 (A0A6L2PTF1), Cfor_10392 (A0A6L2PW61), Cfor_03706 (A0A6L2PWF7), Cfor_11203 (A0A6L2Q567), Cfor_09021 (A0A6L2Q6G0), Cfor_08337 (A0A6L2Q935), Cfor_08995 (A0A6L2QAG8)

Pathway: glycosylphosphatidylinositol-anchor biosynthesis (glycolipid biosynthesis) in Coptotermes formosanus.
